L-cysteine biosynthesis in Luminiphilus syltensis NOR5-1B

Class: Amino-acid biosynthesis. Proteins placed by automatic annotation (unreviewed entries).

Sub-pathway: L-cysteine from L-serine
Step 1 of 2: serine O-acetyltransferase (EC 2.3.1.30). Genes: cysE (NOR51B_1784, B8KUU6)
  L-serine + acetyl-CoA = O-acetyl-L-serine + CoA [RHEA:24560]
Step 2 of 2: cysteine synthase (EC 2.5.1.47). Genes: cysM (NOR51B_2608, B8KRH2), cysK (NOR51B_2304, B8KYP0)
  O-acetyl-L-serine + hydrogen sulfide = L-cysteine + acetate [RHEA:14829]
